Quorum sensing - Corynebacterium singulare
KEGG pathway csx02024
Organism: Corynebacterium singulare (Prokaryotes > Bacteria > Actinomycetota > Corynebacterium)
Projected from a reference pathway through KEGG orthologs, so not all of it need apply to this organism.
Class: Cellular Processes > Cellular community - prokaryotes

[Interactions and regulation (reference wiring, genes placed by orthology)]
- Key: -> activation, -| inhibition, => induced expression, =| repressed expression, --- binding, -+- dissociation, ..> indirect effect, -/- lost interaction, ... state change.
- CSING_01575 [luxS] is linked to R-THMF (relation type not given)

[Genes]
- CSING_01575: S-ribosylhomocysteine lyase [K07173; EC 4.4.1.21]
- trpE (CSING_13060): anthranilate synthase, component I [K01657; EC 4.1.3.27]
- trpG (CSING_13065): anthranilate/para-aminobenzoate synthase component II [K01658; EC 4.1.3.27]
- aroG (CSING_09165): 3-deoxy-D-arabinoheptulosonate-7-phosphate synthase [K01626; EC 2.5.1.54]
- kdpE (CSING_12890): response regulator with CheY-like receiver domain and winged-helix DNA-binding domain [K07667]
- CSING_03375: ABC-type Fe3+ transport system, periplasmic component [K02055]
- CSING_03385: ABC-type spermidine/putrescine transport system, permease component II [K02053]
- CSING_03380: ABC-type uncharacterized transport system, permease component [K02054]
- CSING_03390: ABC-type spermidine/putrescine transport system, ATPase component [K02052]
- fadD2 (CSING_01640): acyl-CoA synthetase (AMP-forming)/AMP-acid ligase II [K01897; EC 6.2.1.3]
- fadD3 (CSING_01645): acyl-CoA synthetase (AMP-forming)/AMP-acid ligase II [K01897; EC 6.2.1.3]
- fadD15 (CSING_10060): AMP-forming long-chain acyl-CoA synthetase [K01897; EC 6.2.1.3]
- crp (CSING_01095): cAMP-binding protein [K10914]
- ribD (CSING_06600): riboflavin biosynthesis protein RibD [K11752; EC 3.5.4.26, 1.1.1.193]
- dppA (CSING_01250): ABC-type oligopeptide transport system, periplasmic component [K15580]
- CSING_03255: ABC-type oligopeptide transport system, periplasmic component [K15580]
- CSING_09670: ABC-type oligopeptide transport system, periplasmic component [K15580]
- CSING_05915: ABC-type oligopeptide transport system, periplasmic component [K15580]
- dppB (CSING_01245): ABC-type dipeptide/oligopeptide/nickel transport system, permease component [K15581]
- dppC (CSING_01240): ABC-type dipeptide/oligopeptide/nickel transport system, permease component [K15582]
- dppD (CSING_01235): ATPase component of various ABC-type transport systems with duplicated ATPase domain [K10823, K15583]
- CSING_10120: ABC-type dipeptide transport system, periplasmic component [K02035]
- dciAE (CSING_07725): extracellular solute-binding protein, family 5 [K02035]
- CSING_10580: ABC transporter substrate binding protein, KPN_01854 family [K02035]
- oppB2 (CSING_10125): ABC-type dipeptide/oligopeptide/nickel transport system, permease component [K02033]
- CSING_10575: ABC-type dipeptide/oligopeptide/nickel transport system, permease component [K02033]
- CSING_10130: ABC-type dipeptide/oligopeptide/nickel transport system, permease component [K02034]
- CSING_10570: ABC-type dipeptide/oligopeptide/nickel transport system, permease component [K02034]
- CSING_10135: ATPase component of various ABC-type transport systems with duplicated ATPase domain [K02031]
- CSING_10565: ATPase component of various ABC-type transport systems with duplicated ATPase domain [K02031]
- yidC (CSING_13245): preprotein translocase subunit YidC [K03217]
- CSING_12640: membrane protein insertase, YidC/Oxa1 family, C-terminal domain [K03217]
- secE (CSING_02050): preprotein translocase, SecE subunit [K03073]
- CSING_06660: protein translocase, SecG subunit [K03075]
- secY (CSING_02425): protein translocase subunit secY/sec61 alpha [K03076]
- CSING_07740: protein translocase subunit yajC [K03210]
- secA1 (CSING_03785): preprotein translocase, SecA subunit [K03070; EC 7.4.2.8]
- secA2 (CSING_07165): protein translocase subunit secA [K03070; EC 7.4.2.8]
- ftsY (CSING_08675): signal recognition particle-docking protein FtsY [K03110]
- ffh (CSING_08630): signal recognition particle subunit FFH/SRP54 (srp54) [K03106; EC 3.6.5.4]
- CSING_10210: phospholipase C [K01114; EC 3.1.4.3]
- CSING_09000: ABC-type multidrug transport system, ATPase component [K20490]
- CSING_08995: hypothetical protein [K20491]
